Organism: Dioscorea dumetorum
Source: MapMan bin assignment (PLAZA 5.0)

Genes assigned to this bin (2):
- DDU007G0001
- DDU102G0159

MapMan bin: Cytoskeleton organisation > actin and tubulin folding > post-CCT Tubulin folding pathway > TFC tubulin folding cofactors > cofactor (TFC-D)
Identifier: 20.3.3.1.4
Parent bin: Cytoskeleton organisation > actin and tubulin folding > post-CCT Tubulin folding pathway > TFC tubulin folding cofactors
